L-threonine degradation via propanoate pathway in Sporomusa ovata

Class: Amino-acid degradation. Proteins placed by automatic annotation (unreviewed entries).

Sub-pathway: propanoate from L-threonine
Step 1 of 4: threonine ammonia-lyase (EC 4.3.1.19). Genes: SpAn4DRAFT_1769 (A0A0U1KTN6), SpAn4DRAFT_2621 (A0A0U1L231)
  L-threonine = 2-oxobutanoate + NH4(+) [RHEA:22108]
